One subsystem of EMBL GEMs Chlorobaculum limnaeum DSM 1677, a genome-scale metabolic model of Chlorobaculum limnaeum DSM 1677: 20 reactions and 11 genes.
The model file names no subsystems; reactions are grouped by the subsystem or pathway that their identifiers have in BiGG, VMH, KEGG or MetaCyc, so a group may be only a fragment of its pathway.

1. Homoserine O trans acetylase, EC 2.3.1.31
   Acetyl-CoA + L-Homoserine <-> Coenzyme A + O Acetyl L homoserine  (cytosol)
   Genes: WP_069810239.1 or WP_084022359.1

2. O acetylhomoserine  thiol  lyase, EC 2.5.1.49
   Hydrogen sulfide + O Acetyl L homoserine -> Acetate + H+ + L-Homocysteine  (cytosol)
   Genes: WP_069810121.1 or WP_069810239.1

3. Adenosylhomocysteinase, EC 3.3.1.1
   S-Adenosyl-L-homocysteine + H2O <-> Adenosine + L-Homocysteine  (cytosol)
   Genes: WP_069810089.1

4. Cystathionine beta synthase, EC 4.2.1.22
   L-Homocysteine + L-Serine -> L-Cystathionine + H2O  (cytosol)
   Genes: WP_069810705.1

5. Cystathionine g lyase, EC 4.4.1.1
   L-Cystathionine + H2O -> 2-Oxobutanoate + L-Cysteine + Ammonium  (cytosol)
   Genes: WP_069810121.1 or WP_069810130.1

6. Metb1, EC 2.5.1.48
   L-Cysteine + O Acetyl L homoserine -> Acetate + L-Cystathionine + H+  (cytosol)
   Genes: WP_069810121.1

7. Cystathionine b-lyase, EC 4.4.1.8
   L-Cystathionine + H2O -> L-Homocysteine + Ammonium + Pyruvate  (cytosol)
   Genes: WP_069810121.1 or WP_069810130.1

8. Methionine synthase, EC 2.1.1.13
   5-Methyltetrahydrofolate + L-Homocysteine -> H+ + L-Methionine + 5,6,7,8-Tetrahydrofolate  (cytosol)
   Genes: WP_069810643.1

9. Methionine adenosyltransferase, EC 2.5.1.6
   ATP + H2O + L-Methionine -> S-Adenosyl-L-methionine + Phosphate + Diphosphate  (cytosol)
   Genes: WP_069810087.1 or WP_069811557.1

10. Cytosine 5 methyltransferase, EC 2.1.1.37
   S-Adenosyl-L-methionine + Cytosine <-> S-Adenosyl-L-homocysteine + H+ + 5-Methylcytosine  (cytosol)

11. Methionine g lyase, EC 4.4.1.11
   H2O + L-Methionine -> 2-Oxobutanoate + Ammonium + Methanethiol  (cytosol)
   Genes: WP_069810130.1

12. Methionine oxidation (spontaneous)
   Hydrogen peroxide + L-Methionine -> H2O + L-Methionine Sulfoxide  (cytosol)
   Genes: none (spontaneous)

13. L-methionine-S-oxide reductase, EC 1.8.4.14
   L-Methionine Sulfoxide + Reduced thioredoxin -> H2O + L-Methionine + Oxidized thioredoxin  (cytosol)
   Genes: WP_069809191.1

14. Methionine oxidation 2 (spontaneous)
   Hydrogen peroxide + L-Methionine -> H2O + L-methionine-R-sulfoxide  (cytosol)
   Genes: none (spontaneous)

15. L-methionine-R-sulfoxide reductase, EC 1.8.4.14
   L-methionine-R-sulfoxide + Reduced thioredoxin -> H2O + L-Methionine + Oxidized thioredoxin  (cytosol)
   Genes: WP_069809191.1 or WP_069810833.1

16. METS, EC 2.1.1.13
   5-Methyltetrahydrofolate + L-Homocysteine -> L-Methionine + 5,6,7,8-Tetrahydrofolate  (cytosol)
   Genes: WP_069810643.1

17. O-succinylhomoserine lyase (L-cysteine), EC 2.5.1.48
   L-Cysteine + O-Succinyl-L-homoserine -> L-Cystathionine + H+ + Succinate  (cytosol)
   Genes: WP_069810121.1 or WP_069810130.1 or WP_069810239.1

18. Homoserine O-succinyltransferase, EC 2.3.1.46
   L-Homoserine + Succinyl-CoA -> Coenzyme A + O-Succinyl-L-homoserine  (cytosol)

19. O-succinylhomoserine lyase (H2S), EC 2.5.1.48
   Hydrogen sulfide + O-Succinyl-L-homoserine -> H+ + L-Homocysteine + Succinate  (cytosol)
   Genes: WP_069810121.1 or WP_069810130.1 or WP_069810239.1

20. O succinylhomoserine lyase  elimination   reversible, EC 4.2.99.9
   H2O + O-Succinyl-L-homoserine -> 2-Oxobutanoate + H+ + Ammonium + Succinate  (cytosol)
   Genes: WP_069810121.1 or WP_069810130.1

Genes: WP_069810089.1, WP_069810121.1, WP_069810239.1, WP_069810130.1, WP_069810705.1, WP_084022359.1, WP_069810087.1, WP_069811557.1, WP_069810643.1, WP_069809191.1, WP_069810833.1

Subsystem: Methionine Metabolism